Cholesterol metabolism in Rotaria socialis

Class: Steroid metabolism. Proteins placed by automatic annotation (unreviewed entries).

Member: adrenodoxin-NADP(+) reductase (EC 1.18.1.6). Genes: UJA718_LOCUS3824 (A0A818JEU3)
  2 reduced [adrenodoxin] + NADP(+) + H(+) = 2 oxidized [adrenodoxin] + NADPH [RHEA:42312]
